Organism: Neptunomonas japonica JAMM 1380. Proteins placed by automatic annotation (unreviewed entries).

Sub-pathway: N(2)-acetyl-L-ornithine from L-glutamate
Step 1 of 4: amino-acid N-acetyltransferase (EC 2.3.1.1). Genes: argAB (NEJAP_0251, A0A7R6P9A2)
  L-glutamate + acetyl-CoA = N-acetyl-L-glutamate + CoA + H(+) [RHEA:24292]
Step 1 of 4: amino-acid N-acetyltransferase (EC 2.3.1.1); glutamate N-acetyltransferase (EC 2.3.1.35). Genes: argJ (NEJAP_0967, A0A7R6P806)
  L-glutamate + acetyl-CoA = N-acetyl-L-glutamate + CoA + H(+) [RHEA:24292]
  N(2)-acetyl-L-ornithine + L-glutamate = N-acetyl-L-glutamate + L-ornithine [RHEA:15349]
Step 2 of 4: acetylglutamate kinase (EC 2.7.2.8). Genes: argB (NEJAP_3310, A0A7R6PCJ9)
  N-acetyl-L-glutamate + ATP = N-acetyl-L-glutamyl 5-phosphate + ADP [RHEA:14629]
Step 3 of 4: N-acetyl-gamma-glutamyl-phosphate reductase (EC 1.2.1.38). Genes: argC (NEJAP_3587, A0A7R6SXG5)
  N-acetyl-L-glutamate 5-semialdehyde + phosphate + NADP(+) = N-acetyl-L-glutamyl 5-phosphate + NADPH + H(+) [RHEA:21588]
Step 4 of 4: acetylornithine transaminase (EC 2.6.1.11). Genes: argD (NEJAP_2800, A0A7R6PKF3), argD (NEJAP_2683, A0A7R6PQ95)
  N(2)-acetyl-L-ornithine + 2-oxoglutarate = N-acetyl-L-glutamate 5-semialdehyde + L-glutamate [RHEA:18049]

Sub-pathway: carbamoyl phosphate from bicarbonate
Step 1 of 1: carbamoyl-phosphate synthase (glutamine-hydrolyzing) (EC 6.3.5.5). Genes: carA (NEJAP_3628, A0A7R6PLY6)
  hydrogencarbonate + L-glutamine + 2 ATP + H2O = carbamoyl phosphate + L-glutamate + 2 ADP + phosphate + 2 H(+) [RHEA:18633]
  L-glutamine + H2O = L-glutamate + NH4(+) [RHEA:15889]
Step 1 of 1: carbamoyl-phosphate synthase (glutamine-hydrolyzing) (EC 6.3.5.5); carbamoyl-phosphate synthase (ammonia) (EC 6.3.4.16). Genes: carB (NEJAP_3627, A0A7R6PVX6)
  hydrogencarbonate + L-glutamine + 2 ATP + H2O = carbamoyl phosphate + L-glutamate + 2 ADP + phosphate + 2 H(+) [RHEA:18633]
  hydrogencarbonate + NH4(+) + 2 ATP = carbamoyl phosphate + 2 ADP + phosphate + 2 H(+) [RHEA:18029]

Sub-pathway: L-arginine from L-ornithine and carbamoyl phosphate
Step 2 of 3: argininosuccinate synthase (EC 6.3.4.5). Genes: argG (NEJAP_2678, A0A7R6PI44)
  L-citrulline + L-aspartate + ATP = 2-(N(omega)-L-arginino)succinate + AMP + diphosphate + H(+) [RHEA:10932]
Step 3 of 3: argininosuccinate lyase (EC 4.3.2.1). Genes: argH (NEJAP_3461, A0A7R6PCV7)
  2-(N(omega)-L-arginino)succinate = fumarate + L-arginine [RHEA:24020]

Pathway: L-arginine biosynthesis (amino-acid biosynthesis) in Neptunomonas japonica JAMM 1380.
